Biosynthesis of siderophore group nonribosomal peptides - Pseudomonas cavernae
KEGG pathway pcav01053
Organism: Pseudomonas cavernae (Prokaryotes > Bacteria > other Gammaproteobacteria > Pseudomonas)
Projected from a reference pathway through KEGG orthologs, so not all of it need apply to this organism.
Only part of this genome's gene assignments is listed here.
Class: Metabolism > Metabolism of terpenoids and polyketides

Reactions
- 2,3-Dihydroxybenzoate => Enterochelin. 6 ATP + 3 2,3-Dihydroxybenzoate + 3 L-Serine <=> Enterochelin + 6 AMP + 6 Diphosphate (R07644, EC 6.3.2.14). Catalysed by enterobactin synthetase component D / holo-[acyl-carrier protein] synthase: D3880_15735.
